Organism: Erigeron canadensis
Source: MapMan bin assignment (PLAZA 5.0)

Genes assigned to this bin (2):
- ECA236G3836
- ECA236G4017

MapMan bin: Cell cycle organisation > DNA replication > preinitiation > origin recognition complex > component ORC5
Identifier: 13.2.1.1.5
Parent bin: Cell cycle organisation > DNA replication > preinitiation > origin recognition complex
